One subsystem of Gut microbiome atlas model msp_0927, a genome-scale metabolic model of unclassified Erysipelatoclostridium (metagenomic species pangenome msp_0927): 3 reactions.
The model file names no subsystems; reactions are grouped by the subsystem or pathway that their identifiers have in BiGG, VMH, KEGG or MetaCyc, so a group may be only a fragment of its pathway.

reaction | equation | compartment | EC | gene rule | PMID
L-Alanine racemase | L-Alanine <-> D-Alanine | cytosol | 5.1.1.1 | - | -
D-AlanineD-Alanine ligase (ADP-forming) | ATP + 2 D-Alanine -> ADP + Phosphate + H+ + Ala-Ala | cytosol | 6.3.2.4 | - | -
D-Alanine:poly(ribitol phosphate) ligase (AMP-forming) | ATP + D-Alanine + (Ribitol phosphate)n <-> PPi + AMP + O-D-Alanyl-poly(ribitol phosphate) | cytosol | 6.1.1.13 | - | -

Subsystem: D-Alanine metabolism